L-proline biosynthesis in Pedobacter ginsengisoli

Class: Amino-acid biosynthesis. Proteins placed by automatic annotation (unreviewed entries).

Sub-pathway: L-glutamate 5-semialdehyde from L-glutamate
Step 2 of 2: glutamate-5-semialdehyde dehydrogenase (EC 1.2.1.41). Genes: proA (CPT03_06855, A0A2D1UCD6)
  L-glutamate 5-semialdehyde + phosphate + NADP(+) = L-glutamyl 5-phosphate + NADPH + H(+) [RHEA:19541]

Sub-pathway: L-proline from L-glutamate 5-semialdehyde
Step 1 of 1: pyrroline-5-carboxylate reductase (EC 1.5.1.2). Genes: proC (CPT03_18120, A0A2D1U9I7)
  L-proline + NADP(+) = (S)-1-pyrroline-5-carboxylate + NADPH + 2 H(+) [RHEA:14109]
  L-proline + NAD(+) = (S)-1-pyrroline-5-carboxylate + NADH + 2 H(+) [RHEA:14105]
